Target: CCDC190
Organism: Homo sapiens
Evidence: text mining, prediction, high-throughput screens or automatic expansion of pathway diagrams; not curated as such by hand
Identifier: Q86UF4
Protein name: Coiled-coil domain-containing protein 190

Text-mined or predicted regulation:
Transcription factors without a cited paper, each regulates transcription of CCDC190: CEBPA, CTCF, EGR1, FOXA1, GATA2, GATA3, HNF4A, MITF, STAT1, TFAP2C [PAZAR, DoRothEA confidence D]; MAX, NANOG [ENCODE-distal]